A KEGG organism pathway
Organism: Agromyces larvae (Prokaryotes > Bacteria > Actinomycetota > Agromyces)
Derived from the reference map by orthology, which does not show that the pathway is active here.

Reactions:
  Benzyl alcohol => Benzaldehyde. Benzyl alcohol + NAD+ <=> Benzaldehyde + NADH + H+ (R01763, EC 1.1.1.90). Catalysed by aryl-alcohol dehydrogenase: MTO99_12850.
  3-Cresol => 2,3-Dihydroxytoluene. 3-Cresol + Oxygen + NADPH + H+ <=> 2,3-Dihydroxytoluene + NADP+ + H2O (R03566, EC 1.14.13.7). Catalysed by phenol 2-monooxygenase (NADPH): MTO99_18300.

The pathway described above: Toluene degradation - Agromyces larvae
KEGG pathway alav00623
Class: Metabolism > Xenobiotics biodegradation and metabolism
